L-alanine degradation III

Organism: Zea mays NC350
Source: MaizeGDB_E2P2_NC350 E2P2 pathway table (computationally predicted pathway/genome database)

Identifier: ALANINE-DEG3-PWY
Pathway class: L-alanine Degradation
Evidence in the reference record: computational, experimental
References: PMID 19396236

Summary (from the reference record of this pathway):
Not much was known about alanine metabolism in plants until fairly recently. It has been shown that alanine is produced in large amounts and becomes one of the most abundant amino acids in plant roots under hypoxic conditions, and that alanine concentration decreases after the plants were returned to normal oxygen conditions. It is hypothesized that during hypoxia, alanine production maybe an effective mechanism used by plants to conserve nitrogen and carbon atoms that otherwise would be lost by anaerobic fermentation. Upon return to normal oxygen conditions, alanine degradation releases the stored nitrogen and carbon pools. alanine:oxoglutarate aminotransferase (AOAT) catalyzes a reversible reaction that is involved in both biosynthesis and degradation of alanine. The Arabidopsis genome has a gene family of four AOAT genes. Two of them, AOAT1 and AOAT2 (GGAT1 and GGAT2, respectively) were shown, by in vitro assay using recombinant proteins, have four aminotransferase activities, namely glutamate:glyoxylate aminotransferase, alanine:glyoxylate aminotransferase, glutamate:pyruvate aminotransferase and AOAT. The two recombinant proteins exhibited very similar Km values towards amino acid substrates glutamate and alanine, as well as the oxoacid substrates glyoxylate, pyruvate and 2-oxoglutarate. Among the four enzyme activities, glutamate:glyoxylate aminotransferase and alanine:glyoxylate aminotransferase activities were most drastically reduced in the AOAT1 knock-out plants indicating AOAT1 is primarily involved in photorespiration. In agreement with this, the enzyme is located in peroxisomes. AOAT3 (AlaAT2) is predicted located in the mitochondrion. AOAT4 (AlaAT1) is located in the cytosol. Expression of these genes is induced under hypoxic conditions. Comparison of the AOAT4 knock-out mutants with wild type plants for alanine concentration changes over hypoxic stress and the subsequent recovery indicated that AOAT4 is primarily involved in alanine breakdown during recovery from low oxygen stress. Alanine biosynthesis under hypoxia does not require AOAT4 activity. The in vivo role of AOAT2 and AOAT3 is not clear.

Steps:
1. L-alanine + 2-oxoglutarate <=> pyruvate + L-glutamate (EC 2.6.1.2; ALANINE-AMINOTRANSFERASE-RXN)
   enzyme: alanine transaminase, encoded by Zm00036ab028530, Zm00036ab049820, Zm00036ab112790, Zm00036ab121260, Zm00036ab229180, Zm00036ab229190, Zm00036ab242880, Zm00036ab307610, Zm00036ab323540, Zm00036ab337730

Genes (10): Zm00036ab028530, Zm00036ab049820, Zm00036ab112790, Zm00036ab121260, Zm00036ab229180, Zm00036ab229190, Zm00036ab242880, Zm00036ab307610, Zm00036ab323540, Zm00036ab337730
